Pathway: Novobiocin biosynthesis - Microbacterium azadirachtae
KEGG pathway maza00401
Organism: Microbacterium azadirachtae (Prokaryotes > Bacteria > Actinomycetota > Microbacterium)
Projected from a reference pathway through KEGG orthologs, so not all of it need apply to this organism.
Class: Metabolism > Biosynthesis of other secondary metabolites

Reactions
* L-Tyrosine <=> 3-(4-Hydroxyphenyl)pyruvate. L-Tyrosine + 2-Oxoglutarate <=> 3-(4-Hydroxyphenyl)pyruvate + L-Glutamate (R00734, EC 2.6.1.1, 2.6.1.9). Catalysed by aspartate aminotransferase: NFX31_04065; histidinol-phosphate aminotransferase: NFX31_06160, NFX31_11905, NFX31_14485, NFX31_16600.
* Prephenate => 3-(4-Hydroxyphenyl)pyruvate. Prephenate + NAD+ <=> 3-(4-Hydroxyphenyl)pyruvate + CO2 + NADH + H+ (R01728, EC 1.3.1.12). Catalysed by prephenate dehydrogenase: NFX31_06450.
